DTDP-L-rhamnose biosynthesis in Zobellella endophytica

Class: Carbohydrate biosynthesis. Proteins placed by automatic annotation (unreviewed entries).

Member: dTDP-4-dehydrorhamnose 3,5-epimerase (EC 5.1.3.13). Genes: rfbC (C7H85_04250, A0A2P7RCQ6)
  dTDP-4-dehydro-6-deoxy-alpha-D-glucose = dTDP-4-dehydro-beta-L-rhamnose [RHEA:16969]
Member: dTDP-4-dehydrorhamnose reductase (EC 1.1.1.133). Genes: rfbD (C7H85_04255, A0A2P7RCQ8)
  dTDP-beta-L-rhamnose + NADP(+) = dTDP-4-dehydro-beta-L-rhamnose + NADPH + H(+) [RHEA:21796]
